Target: Sdsl
Organism: Mus musculus (translated from human by orthology)
Evidence: text mining, prediction, high-throughput screens or automatic expansion of pathway diagrams; not curated as such by hand
Identifier: Q8R238
Protein name: Serine dehydratase-like

Text-mined or predicted regulation:
Transcription factors without a cited paper, each regulates transcription of Sdsl: Adnp, Znf318 [ReMap, DoRothEA confidence D]; Cebpa, Ctcf, Egr1, Esr1, Fos, Stat1 [PAZAR, DoRothEA confidence D]; Hnf4a [HOCOMOCO, PAZAR, DoRothEA confidence C]